Valine, leucine and isoleucine biosynthesis in Yersinia aleksiciae
Subsystem of 263819.5 (emmamglass/ProbioticsAndWomensHealth), a genome-scale metabolic model of Yersinia aleksiciae. It holds 17 reactions and 17 genes.
The model file names no subsystems; reactions are grouped by the subsystem or pathway that their identifiers have in BiGG, VMH, KEGG or MetaCyc, so a group may be only a fragment of its pathway.
Identifiers like lhk:LHK_02491 are KEGG genes, often of other species, which seem to stand in for this genome's matching genes.

1. Valine--Pyruvate Aminotransferase, EC 2.6.1.66
   L-Valine + Pyruvate ⇌ 3-Methyl-2-oxobutanoate + L-Alanine  (cytosol)
   Genes: lhk:LHK_02491 or yak:ACZ76_08565 or yak:ACZ76_15485

2. 2-Isopropylmalate Synthase, EC 2.3.3.13, 4.1.3.12
   H2O + Acetyl-CoA + 3-Methyl-2-oxobutanoate → CoA + H+ + 2-Isopropylmalate  (cytosol)
   Genes: yak:ACZ76_12390

3. Isopropylmalate Isomerase, EC 4.2.1.33
   2-Isopropylmalate ⇌ H2O + 2-Isopropylmaleate  (cytosol)
   Genes: yak:ACZ76_12375 or yak:ACZ76_12380

4. Isopropylmalate Isomerase, EC 4.2.1.33
   3-Isopropylmalate ⇌ 2-Isopropylmaleate + H2O  (cytosol)
   Genes: yak:ACZ76_12375 or yak:ACZ76_12380

5. (S)-2-acetolactate pyruvate-lyase (carboxylating), EC 2.2.1.6, 4.1.3.18
   2 Pyruvate + H+ → CO2 + (2S)-2-hydroxy-2-methyl-3-oxobutanoate  (cytosol)
   Genes: yak:ACZ76_09920 or rub:GBA63_11955 or yep:YE105_C0777 or ysi:BF17_13415 or yak:ACZ76_09925 or yen:YE0659 or yak:ACZ76_10900 or cnt:JT31_20490

6. (R)-2,3-Dihydroxy-3-methylbutanoate:NADP+ oxidoreductase (isomerizing), EC 1.1.1.86
   NADPH + H+ + (2S)-2-hydroxy-2-methyl-3-oxobutanoate ⇌ NADP + (2R)-2,3-dihydroxy-3-methylbutanoate  (cytosol)
   Genes: yak:ACZ76_09960

7. (R)-2,3-Dihydroxy-3-methylbutanoate hydro-lyase, EC 4.2.1.9
   (2R)-2,3-dihydroxy-3-methylbutanoate → H2O + 3-Methyl-2-oxobutanoate  (cytosol)
   Genes: yak:ACZ76_09935

8. (S)-2-Acetolactate methylmutase, EC 1.1.1.86, 5.4.99.3
   (2S)-2-hydroxy-2-methyl-3-oxobutanoate ⇌ 2-Oxo-3-hydroxyisovalerate  (cytosol)
   Genes: yak:ACZ76_09960

9. (R)-2,3-Dihydroxy-3-methylbutanoate:NADP+ oxidoreductase, EC 1.1.1.86
   NADP + 2,3-Dihydroxy-isovalerate ⇌ NADPH + H+ + 2-Oxo-3-hydroxyisovalerate  (cytosol)
   Genes: yak:ACZ76_09960

10. (R)-2-Methylmalate Hydro-Lyase, EC 4.2.1.35
   D-Citramalate ⇌ H2O + Citraconate  (cytosol)
   Genes: yak:ACZ76_12375 or yak:ACZ76_12380

11. 2-methylmaleate hydratase
   Citraconate + H2O ⇌ D-erythro-3-Methylmalate  (cytosol)
   Genes: yak:ACZ76_12375 or yak:ACZ76_12380

12. (2R,3S)-3-methylmalate:NAD+ oxidoreductase, EC 1.1.1.85
   NAD + D-erythro-3-Methylmalate → NADH + CO2 + 2-Oxobutyrate  (cytosol)
   Genes: yak:ACZ76_12385

13. Acetolactate Synthase, EC 2.2.1.6
   Pyruvate + H+ + 2-Oxobutyrate ⇌ CO2 + 2-Aceto-2-hydroxybutanoate  (cytosol)
   Genes: yak:ACZ76_09920 or rub:GBA63_11955 or yep:YE105_C0777 or ysi:BF17_13415 or yak:ACZ76_09925 or yen:YE0659 or yak:ACZ76_10900 or cnt:JT31_20490

14. (S)-2-Aceto-2-hydroxybutanoate:NADP+ oxidoreductase (isomerizing), EC 1.1.1.86, 5.4.99.3
   2-Aceto-2-hydroxybutanoate ⇌ (R)-3-Hydroxy-3-methyl-2-oxopentanoate  (cytosol)
   Genes: yak:ACZ76_09960

15. (R)-2,3-Dihydroxy-3-methylpentanoate:NADP+ oxidoreductase, EC 1.1.1.86
   NADP + 2,3-Dihydroxy-3-methylvalerate ⇌ NADPH + H+ + (R)-3-Hydroxy-3-methyl-2-oxopentanoate  (cytosol)
   Genes: yak:ACZ76_09960

16. Dihydroxy-Acid Dehydratase, EC 4.2.1.9
   2,3-Dihydroxy-3-methylvalerate → H2O + 3MOP  (cytosol)
   Genes: yak:ACZ76_09935

17. (2R,3S)-3-isopropylmalate:NAD+ oxidoreductase, EC 1.1.1.85
   NAD + 3-Isopropylmalate ⇌ 2-isopropyl-3-oxosuccinate + NADH + H+  (cytosol)
   Genes: yak:ACZ76_12385